L-methionine biosynthesis via salvage pathway in Perkinsus olseni

Class: Amino-acid biosynthesis. Proteins placed by automatic annotation (unreviewed entries).

Sub-pathway: L-methionine from S-methyl-5-thio-alpha-D-ribose 1-phosphate
Step 1 of 6: S-methyl-5-thioribose-1-phosphate isomerase (EC 5.3.1.23). Genes: FOZ63_025896 (A0A7J6SYS8), FOZ63_029444 (A0A7J6T9L1)
  5-(methylsulfanyl)-alpha-D-ribose 1-phosphate = 5-(methylsulfanyl)-D-ribulose 1-phosphate [RHEA:19989]
Step 5 of 6: acireductone dioxygenase (Ni(2+)-requiring) (EC 1.13.11.53); acireductone dioxygenase (Fe(2+)-requiring) (EC 1.13.11.54). Genes: ADI1_7 (FOZ63_031962, A0A7J6QSR7), ADI1_4 (FOZ63_030638, A0A7J6TLP1)
  1,2-dihydroxy-5-(methylsulfanyl)pent-1-en-3-one + O2 = 3-(methylsulfanyl)propanoate + CO + formate + 2 H(+) [RHEA:14161]
  1,2-dihydroxy-5-(methylsulfanyl)pent-1-en-3-one + O2 = 4-methylsulfanyl-2-oxobutanoate + formate + 2 H(+) [RHEA:24504]
Step 5 of 6: acireductone dioxygenase (Fe(2+)-requiring) (EC 1.13.11.54); acireductone dioxygenase (Ni(2+)-requiring) (EC 1.13.11.53). Genes: ADI1_7 (FOZ63_031962, A0A7J6QQD5)
  1,2-dihydroxy-5-(methylsulfanyl)pent-1-en-3-one + O2 = 4-methylsulfanyl-2-oxobutanoate + formate + 2 H(+) [RHEA:24504]
  1,2-dihydroxy-5-(methylsulfanyl)pent-1-en-3-one + O2 = 3-(methylsulfanyl)propanoate + CO + formate + 2 H(+) [RHEA:14161]
